Galactose metabolism in Eubacterium plexicaudatum ASF492
Subsystem of AGORA2 Eubacterium plexicaudatum ASF492, a genome-scale metabolic model of Eubacterium plexicaudatum ASF492, version 2.01. It holds 6 reactions and 27 genes.

- Galactitol 1-phosphate + NAD+ <=> H+ + NADH + D-Tagatose 6-phosphate in the cytosol. Galactitol-1-phosphate dehydrogenase (EC 1.1.1.251), encoded by C823_RS11830. MetaNetX MNXR2713.
- H2O + Lactose => D-Galactose + D-glucose in the cytosol. b-galactosidase (EC 3.2.1.23), encoded by C823_RS17110 or C823_RS22865 or C823_RS00385 or C823_RS17875 or C823_RS28390 or C823_RS28150 or C823_RS13715 or C823_RS27250 or C823_RS02775. MetaNetX MNXR93705.
- ATP + D-Galactose => ADP + D-galactopyranose 1-phosphate + H+ in the cytosol. Galactokinase (EC 2.7.1.6), encoded by C823_RS18410. MetaNetX MNXR32659.
- D-galactopyranose 1-phosphate + H+ + UTP <=> Diphosphate + UDP-D-galactose(2-) in the cytosol. Galactose-1-Phosphate Uridylyltransferase (EC 2.7.7.10, 2.7.7.64), encoded by C823_RS18415. Rhea 14212; KEGG R00502; MetaNetX MNXR100014.
- UDPglucose <=> UDP-D-galactose(2-) in the cytosol. UDPglucose 4-Epimerase (EC 5.1.3.2), encoded by C823_RS17620 or C823_RS27750 or C823_RS02115 or C823_RS11805 or C823_RS21230 or C823_RS20520 or C823_RS03880 or C823_RS27700 or C823_RS21955 or C823_RS18695 or C823_RS21220 or C823_RS10495 or C823_RS19375 or C823_RS28010 or C823_RS15140. KEGG R00291; MetaNetX MNXR105057.
- D-galactopyranose 1-phosphate + UDPglucose <=> D-Glucose 1-phosphate + UDP-D-galactose(2-) in the cytosol. UDPglucose-Hexose-1-Phosphate Uridylyltransferase (EC 2.7.7.12), no gene assigned. KEGG R00955; MetaNetX MNXR105090.